N(7)-methylguanine-tRNA biosynthesis in Bartonella bovis 91-4

Class: tRNA modification. Proteins placed by automatic annotation (unreviewed entries).

Member: tRNA (guanine(46)-N(7))-methyltransferase (EC 2.1.1.33). Genes: trmB (BBbe_01280, N6VP71)
  guanosine(46) in tRNA + S-adenosyl-L-methionine = N(7)-methylguanosine(46) in tRNA + S-adenosyl-L-homocysteine [RHEA:42708]
